NAD biosynthesis I (from aspartate)

Organism: Citrullus lanatus
Source: Plant Reactome R-CLA-1119384

Inferred computationally, by protein orthology, from the curated rice pathway; names of forms and residue numbers follow that pathway's proteins.

Part of: Cofactor biosyntheses

Steps, following the curated links (steps without a link are placed after those that make their inputs):

Step 1. O2+L-aspartate->H2O2+iminoaspartate
Inputs: L-Asp [cytosol] + O2 [cytosol]
Outputs: iminoaspartate [cytoplasm] + H2O2 [cytosol]
Enzyme or catalyst: Cla010403 [cytosol], oxidoreductase activity, acting on the CH-NH2 group of donors, oxygen as acceptor (EC 1.4.3)
Where:
  L-Asp = L-aspartate(1-)
  iminoaspartate = iminoaspartic acid
Leads to: step 2

Step 2. iminoaspartate+dihydroxy-acetone-phosphate->quinolinate+H2O+phosphate
Inputs: iminoaspartate [cytoplasm] + DHAP [cytosol]
Outputs: 2 H2O [cytosol] + Pi [cytosol] + QUIN [cytosol]
Enzyme or catalyst: Cla005123 [cytosol], quinolinate synthetase A activity
Where:
  DHAP = glycerone phosphate(2-)
  QUIN = quinolinate(2-)
Leads to: step 3

Step 3. Nicotinate-nucleotide pyrophosphorylase (carboxylating)
Inputs: PRPP + QUIN
Outputs: CO2 + PPi + NAMN
Compartment: cytosol
Enzyme or catalyst: Homologues of nicotinate-nucleotide pyrophosphorylase (LOC_OS09G38060.1), nicotinate-nucleotide diphosphorylase (carboxylating) activity (EC 2.4.2.19)
Where:
  PRPP = 5-O-phosphonato-alpha-D-ribofuranosyl diphosphate(5-)
  NAMN = nicotinate D-ribonucleotide(2-)
  Homologues of nicotinate-nucleotide pyrophosphorylase (LOC_OS09G38060.1) = any of Cla001944, Cla001945

Step 4. NAD(+) synthetase (glutamine-hydrolysing)
Inputs: ATP + H2O + L-Gln + NAAD
Outputs: AMP + L-Glu + NAD+ + PPi
Compartment: cytosol
Enzyme or catalyst: Cla011363, NAD+ synthase (glutamine-hydrolyzing) activity (EC 6.3.5.1)
Where:
  L-Gln = L-glutamine zwitterion
  NAAD = deamido-NAD(2-)
  L-Glu = L-glutamate(1-)

Genes (5): Cla001944, Cla001945, Cla005123, Cla010403, Cla011363